L-threonine biosynthesis in Qipengyuania vulgaris

Class: Amino-acid biosynthesis. Proteins placed by automatic annotation (unreviewed entries).

Sub-pathway: L-threonine from L-aspartate
Step 1 of 5: aspartate kinase (EC 2.7.2.4). Genes: GRI69_11020 (A0A844XU84)
  L-aspartate + ATP = 4-phospho-L-aspartate + ADP [RHEA:23776]
Step 2 of 5: aspartate-semialdehyde dehydrogenase (EC 1.2.1.11). Genes: asd (GRI69_00455, A0A844XMT5)
  L-aspartate 4-semialdehyde + phosphate + NADP(+) = 4-phospho-L-aspartate + NADPH + H(+) [RHEA:24284]
Step 4 of 5: homoserine kinase (EC 2.7.1.39). Genes: thrB (GRI69_02555, A0A844XNZ7)
  L-homoserine + ATP = O-phospho-L-homoserine + ADP + H(+) [RHEA:13985]
Step 5 of 5: threonine synthase (EC 4.2.3.1). Genes: GRI69_05580 (A0A844XQ27)
  O-phospho-L-homoserine + H2O = L-threonine + phosphate [RHEA:10840]

Not placed at a step:
Other members. Genes: GRI69_07770 (A0A844XQB2)
